A KEGG organism pathway
Organism: Rhipicephalus microplus (southern cattle tick) (Eukaryotes > Animals > other Arthropods > Chelicerates)
Derived from the reference map by orthology, which does not show that the pathway is active here.

Reaction sequence 1:
(1) Tetrahydrofolate <=> 5,10-Methylenetetrahydrofolate. 5,10-Methylenetetrahydrofolate + Glycine + H2O <=> Tetrahydrofolate + L-Serine (R00945, EC 2.1.2.1). Catalysed by glycine hydroxymethyltransferase: Shmt (119180257), 119172034.
(2) 5,10-Methylenetetrahydrofolate <=> 5,10-Methenyltetrahydrofolate. 5,10-Methylenetetrahydrofolate + NADP+ <=> 5,10-Methenyltetrahydrofolate + NADPH (R01220, EC 1.5.1.5). Catalysed by methylenetetrahydrofolate dehydrogenase (NADP+) / methenyltetrahydrofolate cyclohydrolase / formyltetrahydrofolate synthetase: pug (119164035). Alternatively: 5,10-Methylenetetrahydrofolate + NAD+ <=> 5,10-Methenyltetrahydrofolate + NADH (R01218, EC 1.5.1.15). Catalysed by methylenetetrahydrofolate dehydrogenase(NAD+) / 5,10-methenyltetrahydrofolate cyclohydrolase: Nmdmc (119187749).
(3) 5,10-Methenyltetrahydrofolate <=> 10-Formyltetrahydrofolate. 5,10-Methenyltetrahydrofolate + H2O <=> 10-Formyltetrahydrofolate + H+ (R01655, EC 3.5.4.9). Catalysed by methylenetetrahydrofolate dehydrogenase (NADP+) / methenyltetrahydrofolate cyclohydrolase / formyltetrahydrofolate synthetase: pug; methylenetetrahydrofolate dehydrogenase(NAD+) / 5,10-methenyltetrahydrofolate cyclohydrolase: Nmdmc.
(4) 10-Formyltetrahydrofolate <=> Tetrahydrofolate. Tetrahydrofolate + Formate + ATP <=> ADP + Orthophosphate + 10-Formyltetrahydrofolate (R00943, EC 6.3.4.3). Catalysed by methylenetetrahydrofolate dehydrogenase (NADP+) / methenyltetrahydrofolate cyclohydrolase / formyltetrahydrofolate synthetase: pug.

Further reactions:
* 5-Methyltetrahydrofolate <=> Tetrahydrofolate. 5-Methyltetrahydrofolate + L-Homocysteine <=> Tetrahydrofolate + L-Methionine (R00946, EC 2.1.1.13). Catalysed by 5-methyltetrahydrofolate--homocysteine methyltransferase: 119168264.
* Tetrahydrofolate <=> 5,10-Methylenetetrahydrofolate. [Protein]-S8-aminomethyldihydrolipoyllysine + Tetrahydrofolate <=> Dihydrolipoylprotein + 5,10-Methylenetetrahydrofolate + Ammonia (R04125, EC 2.1.2.10). Catalysed by glycine cleavage system T protein (aminomethyltransferase): 119163356.
* 5,10-Methylenetetrahydrofolate <=> Dihydrofolate. dUMP + 5,10-Methylenetetrahydrofolate <=> Dihydrofolate + dTMP (R02101, EC 2.1.1.45). Catalysed by thymidylate synthase: Ts (119174459).
* Dihydrofolate <=> Tetrahydrofolate. Tetrahydrofolate + NAD+ <=> Dihydrofolate + NADH + H+ (R00936, EC 1.5.1.3). Catalysed by dihydrofolate reductase: 119179451.
* Dihydrofolate <=> Tetrahydrofolate. Tetrahydrofolate + NADP+ <=> Dihydrofolate + NADPH + H+ (R00939, EC 1.5.1.3). Catalysed by dihydrofolate reductase: 119179451.
* 5,10-Methenyltetrahydrofolate => Folinic acid. Folinic acid <=> 5,10-Methenyltetrahydrofolate + H2O (R02300, EC 2.1.2.10). Catalysed by glycine cleavage system T protein (aminomethyltransferase): 119163356.
* Folinic acid => 5,10-Methenyltetrahydrofolate. ATP + Folinic acid + H+ <=> ADP + Orthophosphate + 5,10-Methenyltetrahydrofolate (R02301, EC 6.3.3.2). Catalysed by 5-formyltetrahydrofolate cyclo-ligase: Mthfs (119159428).
* 5,10-Methenyltetrahydrofolate <=> 5-Formiminotetrahydrofolate. 5-Formiminotetrahydrofolate + H+ <=> 5,10-Methenyltetrahydrofolate + Ammonia (R02302, EC 4.3.1.4). Catalysed by glutamate formiminotransferase / formiminotetrahydrofolate cyclodeaminase: 119166904.
* 5-Formiminotetrahydrofolate <=> Tetrahydrofolate. 5-Formiminotetrahydrofolate + L-Glutamate <=> Tetrahydrofolate + N-Formimino-L-glutamate (R02287, EC 2.1.2.5). Catalysed by glutamate formiminotransferase / formiminotetrahydrofolate cyclodeaminase: 119166904.
* 5,10-Methenyltetrahydrofolate => Tetrahydrofolate. 5'-Phosphoribosylglycinamide + 5,10-Methenyltetrahydrofolate + H2O <=> 5'-Phosphoribosyl-N-formylglycinamide + Tetrahydrofolate (R04326, EC 2.1.2.2). Catalysed by phosphoribosylamine--glycine ligase / phosphoribosylglycinamide formyltransferase / phosphoribosylformylglycinamidine cyclo-ligase: Gart (119163965).
* Folinic acid => Tetrahydrofolate. Folinic acid + L-Glutamate <=> Tetrahydrofolate + N-Formyl-L-glutamate (R03189, EC 2.1.2.5). Catalysed by glutamate formiminotransferase / formiminotetrahydrofolate cyclodeaminase: 119166904.
* 10-Formyltetrahydrofolate => Tetrahydrofolate. 10-Formyltetrahydrofolate + NADP+ + H2O <=> Tetrahydrofolate + CO2 + NADPH + H+ (R00941, EC 1.5.1.6). Catalysed by formyltetrahydrofolate dehydrogenase: 119163364.
* 10-Formyltetrahydrofolate => Tetrahydrofolate. L-Methionyl-tRNA + 10-Formyltetrahydrofolate <=> Tetrahydrofolate + N-Formylmethionyl-tRNA (R03940, EC 2.1.2.9). Catalysed by methionyl-tRNA formyltransferase: 119172078.
* 10-Formyltetrahydrofolate <=> Tetrahydrofolate. 10-Formyltetrahydrofolate + 5'-Phosphoribosylglycinamide <=> Tetrahydrofolate + 5'-Phosphoribosyl-N-formylglycinamide (R04325, EC 2.1.2.2). Catalysed by phosphoribosylamine--glycine ligase / phosphoribosylglycinamide formyltransferase / phosphoribosylformylglycinamidine cyclo-ligase: Gart.
* 10-Formyltetrahydrofolate <=> Tetrahydrofolate. 10-Formyltetrahydrofolate + 1-(5'-Phosphoribosyl)-5-amino-4-imidazolecarboxamide <=> Tetrahydrofolate + 1-(5'-Phosphoribosyl)-5-formamido-4-imidazolecarboxamide (R04560, EC 2.1.2.3). Catalysed by phosphoribosylaminoimidazolecarboxamide formyltransferase / IMP cyclohydrolase: 119172295.
* Folate => Tetrahydrofolate. Tetrahydrofolate + 2 NAD+ <=> Folate + 2 NADH + 2 H+ (R00937, EC 1.5.1.3). Catalysed by dihydrofolate reductase: 119179451.
* Folate => Tetrahydrofolate. Tetrahydrofolate + 2 NADP+ <=> Folate + 2 NADPH + 2 H+ (R00940, EC 1.5.1.3). Catalysed by dihydrofolate reductase: 119179451.
* Folate <=> Dihydrofolate. Dihydrofolate + NAD+ <=> Folate + NADH + H+ (R02235, EC 1.5.1.3). Catalysed by dihydrofolate reductase: 119179451.
* Folate <=> Dihydrofolate. Dihydrofolate + NADP+ <=> Folate + NADPH + H+ (R02236, EC 1.5.1.3). Catalysed by dihydrofolate reductase: 119179451.

Name of this pathway: One carbon pool by folate - Rhipicephalus microplus (southern cattle tick)
KEGG pathway rmp00670
Class: Metabolism > Metabolism of cofactors and vitamins

Modules complete in this genome:
* Methionine degradation (M00035)
* C1-unit interconversion, eukaryotes (M00141)
* Cysteine biosynthesis, homocysteine + serine => cysteine (M00338)
* Betaine biosynthesis, choline => betaine (M00555)
* Glycine cleavage system (M00621)
* Betaine metabolism, animals, betaine => glycine (M00974)
